Organism: Ichthyophthirius multifiliis. Proteins placed by automatic annotation (unreviewed entries).

Sub-pathway: dTMP from thymine
Step 1 of 2: thymidine phosphorylase (EC 2.4.2.4); pyrimidine-nucleoside phosphorylase (EC 2.4.2.2). Genes: IMG5_032280 (G0QLL1)
  thymidine + phosphate = 2-deoxy-alpha-D-ribose 1-phosphate + thymine [RHEA:16037]

Pathway: dTMP biosynthesis via salvage pathway (pyrimidine metabolism) in Ichthyophthirius multifiliis.
